EMBL GEMs Bordetella petrii DSM 12804, a genome-scale metabolic model of Bordetella petrii DSM 12804: subsystems with one or two reactions
The model file names no subsystems; reactions are grouped by the subsystem or pathway that their identifiers have in BiGG, VMH, KEGG or MetaCyc, so a group may be only a fragment of its pathway.

Benzoate degradation
1. 3-oxoadipyl-CoA thiolase, EC 2.3.1.174
   CoA + 3-Oxoadipyl-CoA -> Acetyl-CoA + Succinyl-CoA  (cytosol)
   Genes: WP_012249574.1 or WP_012251070.1

Aminosugars metabolism
1. Phosphoacetylglucosamine mutase, EC 5.4.2.3
   N-Acetyl-D-glucosamine 6-phosphate <-> N-Acetyl-D-glucosamine 1-phosphate  (cytosol)

Propanoate metabolism
1. Acetyl-CoA synthase (propionate), EC 6.2.1.17
   ATP + CoA + Propionate (n-C3:0) -> AMP + Propanoyl-CoA + Diphosphate  (cytosol)
   Genes: WP_012251209.1
2. (S)-Methylmalonate semialdehyde:NAD+ oxidoreductase (CoA-propanoylating), EC 1.2.1.27
   CoA + NAD+ + (S)-Methylmalonate semialdehyde -> CO2 + NADH + Propanoyl-CoA  (cytosol)
   Genes: WP_012248697.1 or WP_012250927.1

Pyruvate Met
1. Acylphosphatase (2), EC 3.6.1.7
   Acetyl phosphate + H2O -> Acetate + H+ + Phosphate  (cytosol)
   Genes: WP_012247042.1

Purine synthesis
1. Adenosine kinase
   Adenosine + GTP -> AMP + GDP + H+  (cytosol)
   Genes: WP_012247600.1
2. Adenosine kinase
   Adenosine + DGTP -> AMP + DGDP + H+  (cytosol)
   Genes: WP_012247600.1

Thiamine metabolism
1. 4 amino 5 hydroxymethyl 2 methylpyrimidine synthetase
   5-amino-1-(5-phospho-D-ribosyl)imidazole + 2 H+ -> 4-Amino-5-hydroxymethyl-2-methylpyrimidine + Glycolaldehyde + Phosphate  (cytosol)

Purine metabolism (De novo)
1. Phosphoribosylaminoimidazole carboxylase  ATP dependent
   5-amino-1-(5-phospho-D-ribosyl)imidazole + ATP + CO2 + H2O -> 5-amino-1-(5-phospho-D-ribosyl)imidazole-4-carboxylate + ADP + 2 H+ + Phosphate  (cytosol)
   Genes: WP_012250493.1 and WP_085970268.1

TCA cycle
1. Pyruvate dehydrogenase (dihydrolipoamide dehydrogenase) reversible, EC 1.8.1.4
   NAD+ + Dihydrolipoamide -> H+ + NADH + Lipoamide  (cytosol)
   Genes: WP_012248756.1
2. Oxoglutarate dehydrogenase (lipoamide), EC 1.2.4.2
   2-Oxoglutarate + H+ + Lipoamide <-> CO2 + S Succinyldihydrolipoamide  (cytosol)
   Genes: WP_012248754.1

Stickland Reaction
1. D-alanine transaminase, EC 2.6.1.21
   2-Oxoglutarate + D-Alanine <-> D-Glutamate + Pyruvate  (cytosol)
   Genes: WP_012251631.1

Glycerolipid metabolism
1. Alcohol dehydrogenase  glycerol  NADP, EC 1.1.1.72
   D-Glyceraldehyde + H+ + NADPH -> Glycerol + NADP+  (cytosol)
   Genes: WP_012249101.1 or WP_012250136.1
2. D-Glyceraldehyde dehydrogenase, EC 1.2.1.3
   D-Glyceraldehyde + H2O + NAD+ -> (R)-Glycerate + 2 H+ + NADH  (cytosol)
   Genes: WP_012251528.1

Redox Metabolism
1. Aldehyde dehydrogenase  formaldehyde  NAD, EC 1.2.1.46
   Formaldehyde + H2O + NAD+ -> Formate + 2 H+ + NADH  (cytosol)
   Genes: WP_012251528.1

ATP-driven transport
1. L-arginine transport via ABC system, EC 3.6.3.21
   ATP [cytosol] + H2O [cytosol] + L-Arginine [extracellular space] -> ADP [cytosol] + L-Arginine [cytosol] + H+ [cytosol] + Phosphate [cytosol]
   Genes: WP_012248928.1 and WP_012249328.1 and WP_012250393.1
2. L-threonine transport via ABC system
   ATP [cytosol] + H2O [cytosol] + L-Threonine [extracellular space] -> ADP [cytosol] + H+ [cytosol] + Phosphate [cytosol] + L-Threonine [cytosol]
   Genes: (WP_012249223.1 and WP_012249233.1 and WP_012249234.1 and WP_012249235.1 and WP_041863841.1) or (WP_012249559.1 and WP_012249560.1 and WP_012249562.1 and WP_012251321.1 and WP_012251714.1)

Glycine, serine and threonine metabolism
1. Betaine-aldehyde dehydrogenase, EC 1.2.1.8
   Betaine aldehyde + H2O + NAD+ -> Glycine betaine + 2 H+ + NADH  (cytosol)
   Genes: WP_012251528.1

Alternate Carbon and Nitrogen source, Amines and Polyamines Metabolism
1. Betaine-aldehyde dehydrogenase, EC 1.2.1.8
   Betaine aldehyde + H2O + NADP+ -> Glycine betaine + 2 H+ + NADPH  (cytosol)
   Genes: WP_012251528.1
2. CHOLINE-SULFATASE-RXN, EC 3.1.6.6
   H2O + Choline sulfate -> Choline + H+ + Sulfate  (cytosol)
   Genes: WP_012250316.1

Transport, ABC system
1. Choline sulfate ABC transporter
   ATP [cytosol] + H2O [cytosol] + Choline sulfate [periplasm] -> ADP [cytosol] + H+ [cytosol] + Phosphate [cytosol] + Choline sulfate [cytosol]
2. Urea transport via ABC system (periplasm)
   ATP [cytosol] + H2O [cytosol] + Urea [periplasm] -> ADP [cytosol] + H+ [cytosol] + Phosphate [cytosol] + Urea [cytosol]
   Genes: WP_012247320.1 and WP_012247322.1 and WP_012247323.1 and WP_012247324.1 and WP_041863707.1

cyanophycin metabolism
1. Cyanophycinase
   2 H2O + Cyanophycin (multi-Larginyl-poli [L--aspartic acid]) polimer (n+2) -> L-Arginine + L-Aspartate + Cyanophycin (multi-Larginyl-poli [L--aspartic acid]) polimer (n)  (cytosol)
2. Cyanophycin sinthetase
   L-Arginine + L-Aspartate + 2 ATP + Cyanophycin (multi-Larginyl-poli [L--aspartic acid]) polimer (n) -> 2 ADP + 2 H+ + 2 Phosphate + Cyanophycin (multi-Larginyl-poli [L--aspartic acid]) polimer (n+2)  (cytosol)
   Genes: WP_012248782.1

Purine metabolism
1. Deoxyguanosine kinase, EC 2.7.1.113, 2.7.1.145, 2.7.1.74
   ATP + Deoxyguanosine -> ADP + DGMP + H+  (cytosol)

Folate biosynthesis
1. Dihydroneopterin aldolase
   Dihydroneopterin -> Glycolaldehyde + 2 Amino 4 hydroxy 6 hydroxymethyl 7 8 dihydropteridine  (cytosol)
2. Dihydropteroate synthase
   4-Aminobenzoate + 2 Amino 4 hydroxy 6 hydroxymethyl 7 8 dihydropteridine -> Dihydropteroate + H2O  (cytosol)
   Genes: WP_012250429.1

Phenylacetyl-CoA pathway
1. 1,2-Dihydroxy-1,2-dihydrophenylacetyl-CoA Hydratase/Isomerase/Ketothiolase complex
   CoA + 2 H2O + 1,2-Dihydroxy-1,2-dihydrophenylacetyl-CoA -> (3S)-3-Hydroxyadipyl-CoA + Acetyl-CoA + H+ + H2  (cytosol)
   Genes: (WP_012248217.1 and WP_012248851.1 and WP_012249574.1) or (WP_012248851.1 and WP_012249574.1 and WP_041864141.1)

Pyrimidine catabolism
1. Dihydropyrimidinase (5,6-dihydrouracil), EC 3.5.2.2
   5,6-dihydrouracil + H2O -> H+ + N-Carbamoyl-beta-alanine  (cytosol)
2. B-ureidopropionase, EC 3.5.1.6
   2 H+ + H2O + N-Carbamoyl-beta-alanine -> Beta-Alanine + CO2 + Ammonium  (cytosol)
   Genes: WP_012249251.1

Riboflavin metabolism
1. GTP cyclohydrolase II
   GTP + 3 H2O -> Formate + 2 H+ + Diphosphate + 2 5 Diamino 6 hydroxy 4 5 phosphoribosylamino pyrimidine  (cytosol)
   Genes: WP_012250848.1
2. Diaminohydroxyphosphoribosylaminopyrimidine deaminase
   H+ + H2O + 2 5 Diamino 6 hydroxy 4 5 phosphoribosylamino pyrimidine -> 5-Amino-6-(5'-phosphoribosylamino)uracil + Ammonium  (cytosol)
   Genes: WP_050978308.1

Fatty Acid Metabolism
1. FAS200
   3 H+ + Malonyl-CoA + 2 NADPH + Octadecanoate (n-C18:0) -> CO2 + CoA + H2O + 2 NADP+ + Arachidic acid  (cytosol)
2. PLCD
   H2O + Phosphatidyl 1D myo inositol -> 1,2-Diacyl-sn-glycerol (dihexadecanoyl, n-C16:0) + H+ + 1D-myo-Inositol 1-phosphate  (cytosol)

Fatty acid synthesis
1. Fatty acid biosynthesis (n-C20:0)
   3 H+ + Malonyl-[acyl-carrier protein] + 2 NADPH + Octadecanoyl-ACP (n-C18:0ACP) -> Acyl carrier protein + CO2 + H2O + 2 NADP+ + Eicosanoyl-ACP (n-C20:0)  (cytosol)

Fructose and mannose metabolism
1. D Fructose 1 phosphate D glyceraldehyde 3 phosphate lyase, EC 4.1.2.13
   D-Fructose 1-phosphate <-> Dihydroxyacetone phosphate + D-Glyceraldehyde  (cytosol)
   Genes: WP_012250499.1

Methane metabolism
1. Formate dehydrogenase, EC 1.2.1.2
   Formate + NAD+ -> CO2 + NADH  (cytosol)
   Genes: WP_012250582.1 and WP_012250583.1 and WP_012250584.1 and WP_012250586.1

Photosynthesis
1. Ferredoxin---NADP+ reductase, EC 1.18.1.2
   H+ + NADP+ + 2 Reduced ferredoxin <-> NADPH + 2 Oxidized ferredoxin  (cytosol)

Terpenoid backbone biosynthesis
1. Hydroxymethylglutaryl-CoA lyase, EC 4.1.3.4
   Hydroxymethylglutaryl CoA -> Acetoacetate + Acetyl-CoA  (cytosol)
   Genes: WP_012251149.1 or WP_012251555.1

Channel-type facilitator
1. Potassium transport out via proton antiport
   Potassium [cytosol] + H+ [extracellular space] -> H+ [cytosol] + Potassium [extracellular space]
   Genes: WP_012249479.1 or WP_012249483.1 or WP_041862884.1
2. Nitrite transport, extracellular
   Nitrite [cytosol] -> Nitrite [extracellular space]
   Genes: WP_012249897.1

Nucleotide Metabolism
1. 5-Methylcytosine aminohydrolase, EC 3.5.4.1
   H+ + H2O + 5-Methylcytosine <-> Ammonium + Thymine  (cytosol)
   Genes: WP_012249475.1

Polyprenyl Metabolism
1. 2C-methyl-D-erythritol 2,4 cyclodiphosphate dehydratase
   2-C-methyl-D-erythritol 2,4-cyclodiphosphate + H+ -> 1-hydroxy-2-methyl-2-(E)-butenyl 4-diphosphate + H2O  (cytosol)
   Genes: WP_012248937.1

Inositol Metabolism
1. Methylmalonate-semialdehyde dehydrogenase (malonic semialdehyde), EC 1.2.1.27
   CoA + Malonate semialdehyde + NAD+ -> Acetyl-CoA + CO2 + NADH  (cytosol)
   Genes: WP_012250927.1

Sugar Metabolism
1. MOTS
   Maltoheptaose -> Maltooligosyltrehalose  (cytosol)
   Genes: WP_012249276.1
2. MOTH
   H2O + Maltooligosyltrehalose -> Maltopentaose + Trehalose  (cytosol)

NAD Metabolism
1. Nicotinate-mononucleotide adenylyltransferase, EC 6.3.5.1
   ATP + Deamino-NAD+ + L-Glutamine + H2O -> AMP + L-Glutamate + H+ + NAD+ + Diphosphate  (cytosol)
   Genes: WP_012249776.1

Other
1. Ammomnium proton dissociation
   H+ + Ammonia <-> Ammonium  (cytosol)
   Genes: none (spontaneous)

Biomass and maintenance functions
1. Nucleoside-triphosphatase (ATP), EC 3.6.4.9
   ATP + H2O -> ADP + H+ + Phosphate  (cytosol)
   Genes: WP_012248480.1 or WP_012248839.1 or WP_012250430.1
2. ATP maintenance requirement, EC 3.6.1.15, 3.6.1.3, 3.6.1.5
   ATP + H2O -> ADP + H+ + Phosphate  (cytosol)
   Genes: none (spontaneous)

Amino Acid Metabolism
1. Ornithine transacetylase, EC 2.3.1.35
   N2-Acetyl-L-ornithine + L-Glutamate <-> N-Acetyl-L-glutamate + Ornithine  (cytosol)
   Genes: WP_012247564.1 or WP_012247702.1

Gluconeogenesis
1. Pyruvate dehydrogenase (lipoamide), EC 1.2.4.1
   H+ + Pyruvate + Lipoamide -> CO2 + S-Acetyldihydrolipoamide  (cytosol)
   Genes: WP_012249924.1
2. Pyruvate dehydrogenase (dihydrolipoamide) reversible, EC 2.3.1.12
   CoA + S-Acetyldihydrolipoamide <-> Acetyl-CoA + Dihydrolipoamide  (cytosol)
   Genes: WP_012249923.1

Phenylalanine metabolism
1. Phenylacetyl-CoA oxygenase/reductase
   H2 + O2 + Phenylacetyl-CoA -> 1,2-Dihydroxy-1,2-dihydrophenylacetyl-CoA  (cytosol)
   Genes: WP_012248844.1 and WP_012248845.1 and WP_012248846.1 and WP_012248848.1 and WP_050978321.1

Respiration
1. Polyphosphate kinase
   ATP + Diphosphate -> ADP + Inorganic triphosphate  (cytosol)
   Genes: WP_012250425.1 or WP_012251570.1
2. Polyphosphate kinase
   ATP + Phosphate -> ADP + Diphosphate  (cytosol)
   Genes: WP_012251570.1

Vitamin B6 metabolism
1. Pyridoxine oxidase, EC 1.4.3.5
   O2 + Pyridoxine -> Hydrogen peroxide + Pyridoxal  (cytosol)
   Genes: WP_012247874.1

Nucleotides
1. Sulfate adenylyltransferase, EC 2.7.7.4
   ATP + H+ + Sulfate -> Adenosine 5'-phosphosulfate + Diphosphate  (cytosol)
   Genes: WP_012248831.1 and WP_012248832.1

Cofactor Metabolism
1. SHCHCS
   Isochorismate + Succinic semialdehyde -> 2-Succinyl-6-hydroxy-2,4-cyclohexadiene-1-carboxylate + Pyruvate  (cytosol)

Alanine, aspartate and glutamate metabolism
1. Serine-pyruvate aminotransferase, EC 2.6.1.51
   Pyruvate + L-Serine <-> L-Alanine + Hydroxypyruvate  (cytosol)
   Genes: WP_012251181.1

Oxidoreduction of electron transfer metabolites
1. Succinyl-coA reductase (NADPH), EC 1.2.1.76
   H+ + NADPH + Succinyl-CoA <-> CoA + NADP+ + Succinic semialdehyde  (cytosol)
   Genes: WP_012250303.1

SUCC transport
1. Succinate transport via ABC system
   ATP [cytosol] + H2O [cytosol] + Succinate [extracellular space] -> ADP [cytosol] + H+ [cytosol] + Phosphate [cytosol] + Succinate [cytosol]
   Genes: WP_041863762.1

Cofactor and Prosthetic Group Metabolism
1. Hydrogen peroxide reductase (thioredoxin), EC 1.11.1.16
   Hydrogen peroxide + Reduced thioredoxin -> 2 H2O + Oxidized thioredoxin  (cytosol)
   Genes: (WP_012249463.1 and WP_012249658.1) or (WP_012249658.1 and WP_041862844.1)

Tryptophan metabolism
1. Tryptophan transaminase, EC 2.6.1.27
   2-Oxoglutarate + L-Tryptophan <-> L-Glutamate + Indolepyruvate  (cytosol)
   Genes: WP_012248717.1 or WP_012250236.1 or WP_041863294.1 or WP_085970240.1

Aminosugar metabolism
1. UDP-N-acetyl-D-glucosamine 2-epimerase (Hydrolysis), EC 5.1.3.7
   H2O + UDP-N-acetyl-D-glucosamine -> N-Acetyl-D-mannosamine + H+ + UDP  (cytosol)
   Genes: WP_012251642.1